Proteasomal Pup-dependent pathway in Corynebacterium terpenotabidum Y-11

Class: Protein degradation. Proteins placed by automatic annotation (unreviewed entries).

Other members. Genes: pup (A606_05525, S4XCA3), pafA (A606_05520, S4XDX2)
